Haecon_GEMv07 (haecon-GEM): Fatty acid oxidation (part 2 of 3)
Organism: Haemonchus contortus
359 reactions and 38 genes.

130. Fatty Acid Beta Oxidation (C14:1->C12:1), Mitochondrial
   CoA + FAD + H2O + NAD+ + 7-Tetradecenoyl Coenzyme A => acetyl-CoA + FADH2 + H+ + NADH + 5-Dodecenoyl Coenzyme A  (mitochondria)
   Genes: V3C99_002456 and V3C99_005832 and V3C99_013637
   Evidence: PMID 20195903, 20490924, 17143551

131. Fatty Acid Beta Oxidation (C12:1->C10:1), Mitochondrial
   CoA + FAD + H2O + NAD+ + 5-Dodecenoyl Coenzyme A => acetyl-CoA + FADH2 + H+ + NADH + trans-3-decenoyl-CoA  (mitochondria)
   Genes: V3C99_000507 and V3C99_004001 and V3C99_018939
   Evidence: PMID 20195903, 20490924, 17143551

132. Fatty Acid Beta Oxidation (C14:1->C14:1Oh), Mitochondrial
   FAD + H2O + 7-Tetradecenoyl Coenzyme A => FADH2 + 3-Hydroxy Tetradecenoyl-7 Coenzyme A  (mitochondria)
   Genes: V3C99_005832 and V3C99_013637
   Evidence: PMID 21281499

133. Transport of 3-Hydroxytetradecenoyl Coenzyme A from Mitochondria into Cytosol
   3-Hydroxy Tetradecenoyl-7 Coenzyme A [mitochondria] <=> 3-Hydroxy Tetradecenoyl-7 Coenzyme A [cytosol]
   Genes: V3C99_005162
   Evidence: PMID 20511713, 11859412, 16908521, 8001684

134. Production of 3-Hydroxyhexadecenoylcoa
   FAD + H2O + palmitoleoyl-CoA => FADH2 + 3-Hydroxyhexadecenoyl Coenzyme A  (mitochondria)
   Genes: V3C99_005832 and V3C99_013637
   Evidence: PMID 9510849, 10657369

135. Transport of 3-Hydroxyhexadecenoylcoa from Mitochondria into the Cytosol
   3-Hydroxyhexadecenoyl Coenzyme A [mitochondria] <=> 3-Hydroxyhexadecenoyl Coenzyme A [cytosol]
   Genes: V3C99_005162
   Evidence: PMID 20511713, 11859412, 16908521, 8001684

136. 3-Hydroxyacyl Coenzyme A Dehydrogenase
   NAD+ + (3S)-3-hydroxylinoleoyl-CoA <=> H+ + NADH + 3-oxolinoleoyl-CoA  (cytosol)
   Evidence: PMID 7846063

137. Long-Chain-Fatty-Acid- Coenzyme A Ligase
   ATP + CoA + linoleate => AMP + linoleoyl-CoA + PPi  (mitochondria)
   Genes: V3C99_008910 or V3C99_019229
   Evidence: PMID 10479480, 10675551, 11707336, 9784915

138. Fatty Acid Beta Oxidation (C18:2->C16:2), Mitochondrial
   CoA + FAD + H2O + linoleoyl-CoA + NAD+ => acetyl-CoA + FADH2 + H+ + NADH + 7,10-Hexadecadienoyl Coenzyme A  (mitochondria)
   Genes: V3C99_002456 and V3C99_005832 and V3C99_013637
   Note: Harpers illustrated Biochemistry (2009) 28th edition page 242, ISBN:9781282335806

139. Fatty Acid Beta Oxidation (C16:2->C14:2), Mitochondrial
   CoA + FAD + H2O + NAD+ + 7,10-Hexadecadienoyl Coenzyme A => acetyl-CoA + FADH2 + H+ + NADH + 5,8-Tetradecadienoyl Coenzyme A  (mitochondria)
   Genes: V3C99_002456 and V3C99_005832 and V3C99_013637
   Evidence: PMID 20195903, 20490924, 17143551

140. Fatty Acid Beta Oxidation (C14:2->C12:2), Mitochondrial
   CoA + FAD + H2O + NAD+ + 5,8-Tetradecadienoyl Coenzyme A => acetyl-CoA + FADH2 + H+ + NADH + 3,6-Dodecadienoyl Coenzyme A  (mitochondria)
   Genes: V3C99_002456 and V3C99_005832 and V3C99_013637
   Evidence: PMID 20195903, 20490924, 17143551

141. Fatty Acid Beta Oxidation (C18:2->C18:2Oh), Mitochondrial
   FAD + H2O + linoleoyl-CoA => FADH2 + 3-Hydroxyoctadecadienoyl Coenzyme A  (mitochondria)
   Genes: V3C99_005832 and V3C99_013637
   Evidence: PMID 9510849

142. Transport of 3-Hydroxyoctadecadienoyl Coenzyme A from Mitochondria into Cytosol
   3-Hydroxyoctadecadienoyl Coenzyme A [mitochondria] <=> 3-Hydroxyoctadecadienoyl Coenzyme A [cytosol]
   Genes: V3C99_005162
   Evidence: PMID 20511713, 11859412, 16908521, 8001684

143. Long-Chain-Fatty-Acid- Coenzyme A Ligase
   ATP + CoA + linoleate => AMP + linoleoyl-CoA + PPi  (peroxisome)
   Genes: V3C99_008910 or V3C99_019229
   Evidence: PMID 10479480, 10675551, 11707336, 9784915

144. Palmitoyl Coenzyme A:L-Carnitine O-Palmitoyltransferase
   L-carnitine + linoleoyl-CoA => CoA + linoleic-carnitine  (peroxisome)
   Genes: V3C99_010763
   Evidence: PMID 1735445, 1988962, 2355017, 6361812, 7892212

145. 3-Hydroxyacyl Coenzyme A Dehydrogenase
   NAD+ + (3S)-3-hydroxy-cis,cis-palmito-7,10-dienoyl-CoA <=> H+ + NADH + 3-oxo-cis,cis-7,10-hexadecadienoyl-CoA  (cytosol)
   Evidence: PMID 10407780, 7775433

146. 3-Hydroxyacyl Coenzyme A Dehydrogenase
   NAD+ + 3(S)-hydroxy-(5Z,8Z)-tetradecadienoyl-CoA <=> H+ + NADH + 3-oxo-cis,cis-5,8-tetradecadienoyl-CoA  (cytosol)
   Evidence: PMID 11451959

147. 3-Hydroxyacyl Coenzyme A Dehydrogenase
   NAD+ + (3S)-3-hydroxydodec-cis-6-enoyl-CoA <=> H+ + NADH + 3-oxolaur-6-cis-enoyl-CoA  (cytosol)
   Evidence: PMID 11451959

148. 3-Hydroxyacyl Coenzyme A Dehydrogenase
   NAD+ + (S)-3-hydroxypalmitoleoyl-CoA <=> H+ + NADH + 3-oxopalmitoleoyl-CoA  (cytosol)
   Evidence: PMID 11427448, 7923814, 8319713, 9920399

149. 3-Hydroxyacyl Coenzyme A Dehydrogenase
   NAD+ + cis-(3S)-hydroxytetradec-7-enoyl-CoA <=> H+ + NADH + 3-oxomyrist-7-enoyl-CoA  (cytosol)
   Evidence: PMID 11427448, 7923814, 8319713, 9920399

150. 3-Hydroxyacyl Coenzyme A Dehydrogenase
   NAD+ + 3(S)-3-Hydroxydodecen-(5Z)-Oyl Coenzyme A <=> H+ + NADH + 3-Oxolaur-Cis-5-Enoyl Coenzyme A  (cytosol)
   Evidence: PMID 11427448

151. Long-Chain-Fatty-Acid- Coenzyme A Ligase
   ATP + CoA + palmitolate => AMP + palmitoleoyl-CoA + PPi  (mitochondria)
   Genes: V3C99_008910 or V3C99_019229
   Evidence: PMID 10479480, 9784915

152. Long-Chain-Fatty-Acid- Coenzyme A Ligase
   ATP + CoA + palmitolate => AMP + palmitoleoyl-CoA + PPi  (peroxisome)
   Genes: V3C99_008910 or V3C99_019229
   Evidence: PMID 10479480, 9784915

153. MAR03291
   FADH2 + Trans,Cis-Dodeca-2,5-Dienoyl Coenzyme A <=> (5Z)-dodecenoyl-CoA + FAD  (mitochondria)
   Genes: V3C99_009513 or V3C99_009514 or V3C99_014903 or V3C99_014905
   Evidence: PMID 1047780, 11135616, 8973539

154. MAR03295
   FADH2 + Trans,Cis-Dodeca-2,5-Dienoyl Coenzyme A <=> (5Z)-dodecenoyl-CoA + FAD  (peroxisome)
   Genes: V3C99_007326 or V3C99_009513 or V3C99_009514
   Evidence: PMID 1047780, 11135616, 8973539

155. Enoyl Coenzyme A Hydratase
   H2O + Trans,Cis-Dodeca-2,5-Dienoyl Coenzyme A <=> 3(S)-3-Hydroxydodecen-(5Z)-Oyl Coenzyme A  (mitochondria)
   Genes: V3C99_002456 or V3C99_004001 or V3C99_005832 or V3C99_013974
   Evidence: PMID 10407780, 7923814, 9568246, 9920399

156. 3-Hydroxyacyl Coenzyme A Dehydrogenase
   NAD+ + 3(S)-3-Hydroxydodecen-(5Z)-Oyl Coenzyme A <=> H+ + NADH + 3-Oxolaur-Cis-5-Enoyl Coenzyme A  (mitochondria)
   Genes: V3C99_002456 or V3C99_005832 or V3C99_009075 or V3C99_011642 or V3C99_013974 or V3C99_018939
   Evidence: PMID 11427448

157. Enoyl Coenzyme A Hydratase
   H2O + Trans,Cis-Dodeca-2,5-Dienoyl Coenzyme A <=> 3(S)-3-Hydroxydodecen-(5Z)-Oyl Coenzyme A  (peroxisome)
   Genes: V3C99_013974
   Evidence: PMID 10407780, 7923814, 9568246, 9920399

158. 3-Hydroxyacyl Coenzyme A Dehydrogenase
   NAD+ + 3(S)-3-Hydroxydodecen-(5Z)-Oyl Coenzyme A <=> H+ + NADH + 3-Oxolaur-Cis-5-Enoyl Coenzyme A  (peroxisome)
   Genes: V3C99_011642 or V3C99_013974
   Evidence: PMID 11427448

159. Acyl Coenzyme A Oxidase
   arachidonyl-CoA + O2 => 2-trans-cis,cis,cis,cis-4,8,11,14-eicosapentaenoyl-CoA + H2O2  (mitochondria)
   Genes: V3C99_009513 or V3C99_009514
   Evidence: PMID 10407780, 7775433

160. Acyl Coenzyme A Oxidase
   cis,cis-myristo-5,8-dienoyl-CoA + O2 => H2O2 + trans-2-cis,cis-5,8-tetradecatrienoyl-CoA  (mitochondria)
   Genes: V3C99_009513 or V3C99_009514
   Evidence: PMID 10407780, 7775433

161. Dodecenoyl Coenzyme A Isomerase
   trans-2-cis,cis-5,8-tetradecatrienoyl-CoA <=> (3E,5Z,8Z)-Tetradecatrienoyl Coenzyme A  (mitochondria)
   Genes: V3C99_013502 or V3C99_013974
   Evidence: PMID 10407780, 7775433

162. MAR03376
   (3E,5Z,8Z)-Tetradecatrienoyl Coenzyme A <=> Trans-2-Cis,Cis-4,8-Tetradecatrienoyl Coenzyme A  (mitochondria)
   Genes: V3C99_011883
   Evidence: PMID 10407780, 7775433

163. 2,4-Dienoyl Coenzyme A Reductase (NADPH)
   H+ + NADPH + Trans-2-Cis,Cis-4,8-Tetradecatrienoyl Coenzyme A <=> NADP+ + Trans-3-Cis-8-Tetradecadienoyl Coenzyme A  (mitochondria)
   Genes: V3C99_011015
   Evidence: PMID 10407780, 7775433

164. Dodecenoyl Coenzyme A Isomerase
   Trans-2-Cis-8-Tetradecadienoyl Coenzyme A <=> Trans-3-Cis-8-Tetradecadienoyl Coenzyme A  (mitochondria)
   Genes: V3C99_013502 or V3C99_013974
   Evidence: PMID 10407780, 7775433

165. Enoyl Coenzyme A Hydratase
   H2O + Trans-2-Cis-8-Tetradecadienoyl Coenzyme A <=> (3S)-3-Hydroxy-Cis-8-Tetradecenoyl Coenzyme A  (mitochondria)
   Genes: V3C99_002456 or V3C99_004001 or V3C99_005832 or V3C99_013974
   Evidence: PMID 10407780, 7775433

166. 3-Hydroxyacyl Coenzyme A Dehydrogenase
   NAD+ + (3S)-3-Hydroxy-Cis-8-Tetradecenoyl Coenzyme A <=> H+ + NADH + 3-Oxo-Cis-8-Tetradecenoyl Coenzyme A  (mitochondria)
   Genes: V3C99_009075 or V3C99_011642 or V3C99_013974 or V3C99_018939
   Evidence: PMID 10407780, 7775433

167. Phytanoyl Coenzyme A Dioxygenase
   AKG + O2 + 3(S)-Phytanoyl Coenzyme A => CO2 + succinate + 3(S)-2-Hydroxyphytanoyl Coenzyme A  (peroxisome)
   Genes: V3C99_008294
   Evidence: PMID 8954107

168. MAR03385
   3(S)-2-Hydroxyphytanoyl Coenzyme A <=> 2(S)-pristanal + formyl-CoA  (peroxisome)
   Genes: V3C99_011030
   Evidence: PMID 10468558

169. Long-Chain-Aldehyde Dehydrogenase
   2(S)-pristanal + H2O + NAD+ <=> 2 H+ + NADH + pristanic acid  (peroxisome)
   Genes: V3C99_008294
   Evidence: PMID 11356164, 9662422

170. Long-Chain-Fatty-Acid- Coenzyme A Ligase
   ATP + CoA + pristanic acid => (2S)-pristanoyl-CoA + AMP + PPi  (peroxisome)
   Genes: V3C99_008910 or V3C99_019229
   Evidence: PMID 11060359, 11356164

171. Phytanate- Coenzyme A Ligase
   ATP + CoA + phytanic acid => AMP + PPi + 3(S)-Phytanoyl Coenzyme A  (cytosol)
   Evidence: PMID 11356164

172. MAR03399
   (6Z,9Z,12Z,15Z)-octadecatetraenoyl-CoA + H+ + malonyl-CoA => CO2 + CoA + 3-keto-eicosa-8,11,14,17-all-cis-tetraenoyl-CoA  (endoplasmic reticulum)
   Genes: V3C99_007688
   Evidence: PMID 10970790

173. MAR03404
   (5Z,8Z,11Z,14Z,17Z)-eicosapentaenoyl-CoA + H+ + malonyl-CoA => CO2 + CoA + 3-oxo-docosa-7,10,13,16,19-all-cis-pentaenoyl-CoA  (endoplasmic reticulum)
   Genes: V3C99_007688
   Evidence: PMID 10970790

174. MAR03415
   (7Z,10Z,13Z,16Z,19Z)-docosapentaenoyl-CoA + H+ + malonyl-CoA => CO2 + CoA + 3-oxo-all-cis-6,9,12,15,18-tetracosapentaenoyl-CoA  (endoplasmic reticulum)
   Genes: V3C99_007688
   Evidence: PMID 10970790

175. MAR03437
   (4Z,7Z,10Z,13Z,16Z,19Z)-docosahexaenoyl-CoA + 3 H+ + NADPH <=> (7Z,10Z,13Z,16Z)-docosatetraenoyl-CoA + NADP+  (cytosol)
   Evidence: PMID 10970790

176. MAR03439
   (7Z,10Z,13Z,16Z)-docosatetraenoyl-CoA + malonyl-CoA => CO2 + CoA + H+ + 3-oxo-all-cis-6,9,12,15,18-tetracosapentaenoyl-CoA  (cytosol)
   Genes: V3C99_007688
   Evidence: PMID 10970790

177. MAR03440
   (7Z,10Z,13Z,16Z)-docosatetraenoyl-CoA + malonyl-CoA => CO2 + CoA + H+ + 3-oxo-all-cis-6,9,12,15,18-tetracosapentaenoyl-CoA  (endoplasmic reticulum)
   Genes: V3C99_007688
   Evidence: PMID 10970790

178. MAR03443
   arachidonyl-CoA + H+ + malonyl-CoA => CO2 + CoA + 3-oxo-docosa-7,10,13,16-all-cis-tetraenoyl-CoA  (endoplasmic reticulum)
   Genes: V3C99_007688
   Evidence: PMID 10970790

179. MAR03485
   H+ + linoleoyl-CoA + malonyl-CoA => CO2 + CoA + 3-oxoeicosa-cis,cis-11,14-dienoyl-CoA  (endoplasmic reticulum)
   Genes: V3C99_007688
   Evidence: PMID 10970790

180. MAR03494
   dihomo-gamma-linolenoyl-CoA + H+ + malonyl-CoA => CO2 + CoA + 3-oxo-docosa-cis,cis,cis-10,13,16-trienoyl-CoA  (endoplasmic reticulum)
   Genes: V3C99_007688
   Evidence: PMID 10970790

181. MAR03500
   (8Z,11Z,14Z,17Z)-eicosatetraenoyl-CoA + H+ + malonyl-CoA => CO2 + CoA + 3-oxo-docosa-10,13,16,19-all-cis-tetraenoyl-CoA  (endoplasmic reticulum)
   Genes: V3C99_007688
   Evidence: PMID 10970790

182. MAR03516
   10,13,16,19-docosatetraenoyl-CoA + H+ + malonyl-CoA => CO2 + CoA + 3-oxo-tetracosa-12,15,18,21-all-cis-tetraenoyl-CoA  (endoplasmic reticulum)
   Genes: V3C99_007688
   Evidence: PMID 10970790

183. Enoyl Coenzyme A Hydratase
   3alpha,7alpha,12alpha-trihydroxy-5beta-cholest-24-enoyl-CoA + H2O <=> 24(R),25(R)-Varanoyl Coenzyme A  (peroxisome)
   Genes: V3C99_013974
   Evidence: PMID 10709654

184. 3-Hydroxyacyl Coenzyme A Dehydrogenase
   NAD+ + 24(R),25(R)-Varanoyl Coenzyme A <=> 3alpha,7alpha,12alpha-trihydroxy-5beta-24-oxocholestanoyl-CoA + H+ + NADH  (peroxisome)
   Genes: V3C99_011642 or V3C99_013974
   Evidence: PMID 10709654

185. 3-Hydroxyacyl Coenzyme A Dehydrogenase
   NAD+ + 24(R),25(R)-Varanoyl Coenzyme A <=> H+ + NADH + 24-Oxo-25(R)-Trihydroxycoprostanoyl Coenzyme A  (cytosol)
   Evidence: PMID 10709654

186. Acyl Coenzyme A Oxidase
   FAD + Cis-6-Dodecenoyl Coenzyme A => FADH2 + trans,cis-lauro-2,6-dienoyl-CoA  (peroxisome)
   Genes: V3C99_007326 or V3C99_009513 or V3C99_009514
   Evidence: PMID 11356164, 7775433

187. 3-Hydroxyacyl Coenzyme A Dehydrogenase
   H+ + NADPH + 2-trans-4-cis-decadienoyl-CoA <=> NADP+ + trans-3-decenoyl-CoA  (cytosol)
   Genes: V3C99_009075
   Evidence: PMID 11356164, 7775433

188. Transport of 2-Methylcrotonoyl Coenzyme A into Cytosol
   tiglyl-CoA [mitochondria] <=> tiglyl-CoA [cytosol]
   Genes: V3C99_005162
   Evidence: PMID 20511713, 11859412, 16908521, 8001684

189. Transport of (R)-3-Hydroxybutanoyl Coenzyme A into Cytosol
   (R)-3-hydroxybutanoyl-CoA [mitochondria] <=> (R)-3-hydroxybutanoyl-CoA [cytosol]
   Genes: V3C99_005162
   Evidence: PMID 20511713, 11859412, 16908521, 8001684

190. Transport of Decanoate (N-C10:0) into the E.R. by Diffusion
   decanoic acid [cytosol] <=> decanoic acid [endoplasmic reticulum]
   Evidence: PMID 20086080, 16829065, 19801636, 10446294

191. Absorption Or Uptake of 13-Docosenoic Acid into Cells
   ATP [cytosol] + cis-erucic acid [extracellular] + CoA [cytosol] => AMP [cytosol] + PPi [cytosol] + 13-Docosenoyl Coenzyme A [cytosol]
   Genes: V3C99_008969 or V3C99_009717
   Evidence: PMID 16868315, 17901542, 16357361, 17495600

192. Transport of Docosanoic Acid by Diffusion
   behenic acid [cytosol] <=> behenic acid [endoplasmic reticulum]
   Evidence: PMID 10331655, 11478365

193. Transport of Docosanedioic Acid by Diffusion
   Docosanedioicacid [endoplasmic reticulum] <=> Docosanedioicacid [cytosol]
   Evidence: PMID 10331655, 11478366

194. Excretion of Docosanedioic Acid
   Docosanedioicacid [cytosol] <=> Docosanedioicacid [extracellular]
   Evidence: PMID 15716582

195. Fatty Acid Beta Oxidation (C10:1->C8:0), Peroxisomal
   (2E)-decenoyl-CoA + CoA + H2O + NAD+ => acetyl-CoA + H+ + NADH + octanoyl-CoA  (peroxisome)
   Genes: V3C99_011642 and V3C99_013974
   Evidence: PMID 20558530

196. Fatty Acid Beta Oxidation (C10:2->C8:1), Mitochondrial
   CoA + H2O + NAD+ + 2,7-Decadienoyl Coenzyme A => acetyl-CoA + H+ + NADH + 5-Octenoyl Coenzyme A  (mitochondria)
   Genes: V3C99_000507 and V3C99_004001 and V3C99_018939
   Evidence: PMID 20195903, 20490924, 17143551

197. Fatty Acid Beta Oxidation (C8:1->C6:1), Mitochondrial
   CoA + FAD + H2O + NAD+ + 5-Octenoyl Coenzyme A => acetyl-CoA + FADH2 + H+ + NADH + 3-Hexenoyl Coenzyme A  (mitochondria)
   Genes: V3C99_000507 and V3C99_004001 and V3C99_018939
   Evidence: PMID 20195903, 20490924, 17143551

198. Isomerization (C10:2), Peroxisomal
   3,7-Decadienoyl Coenzyme A => 2,7-Decadienoyl Coenzyme A  (peroxisome)
   Genes: V3C99_013502 or V3C99_013974
   Evidence: PMID 1495956, 2303409, 10419495, 3582650

199. Fatty Acid Beta Oxidation (C10:2->C8:1), Peroxisomal
   CoA + H2O + NAD+ + 2,7-Decadienoyl Coenzyme A => acetyl-CoA + H+ + NADH + 5-Octenoyl Coenzyme A  (peroxisome)
   Genes: V3C99_011642 and V3C99_013974
   Evidence: PMID 20558530

200. Fatty Acid Beta Oxidation (C8:1->C6:1), Peroxisomal
   CoA + FAD + H2O + NAD+ + 5-Octenoyl Coenzyme A => acetyl-CoA + FADH2 + H+ + NADH + 3-Hexenoyl Coenzyme A  (peroxisome)
   Genes: (V3C99_009513 or V3C99_009514) and V3C99_011642 and V3C99_013974
   Evidence: PMID 20558530

201. Isomerization (C6:1), Peroxisomal
   3-Hexenoyl Coenzyme A => (2E)-hexenoyl-CoA  (peroxisome)
   Genes: V3C99_013502 or V3C99_013974
   Evidence: PMID 1495956, 2303409, 10419495, 3582650

202. Fatty Acid Beta Oxidation (C6:1->C4:0), Peroxisomal
   (2E)-hexenoyl-CoA + CoA + H2O + NAD+ => acetyl-CoA + butyryl-CoA + H+ + NADH  (peroxisome)
   Genes: V3C99_011642 and V3C99_013974
   Evidence: PMID 20064629

203. Fatty Acid Beta Oxidation (C10:3->C10:2), Mitochondrial
   H+ + NADPH + 2,4,7-Decatrienoyl Coenzyme A => NADP+ + 3,7-Decadienoyl Coenzyme A  (mitochondria)
   Genes: V3C99_011015
   Evidence: PMID 7818482

204. Fatty Acid Beta Xoidation (C12:1->C10), Peroxisomal
   (2E)-dodecenoyl-CoA + CoA + H2O + NAD+ => acetyl-CoA + decanoyl-CoA + H+ + NADH  (peroxisome)
   Genes: V3C99_011642 and V3C99_013974
   Evidence: PMID 10709653, 11296696, 11330072, 16766224

205. Fatty Acid Beta Oxidation (C12:2->C10:1), Mitochondrial
   CoA + H2O + NAD+ + 2,6-Dodecadienoyl Coenzyme A => 4-cis-decenoyl-CoA + acetyl-CoA + H+ + NADH  (mitochondria)
   Genes: V3C99_000507 and V3C99_004001 and V3C99_018939
   Evidence: PMID 20195903, 20490924, 17143551

206. Acyl Coenzyme A Oxidase
   4-cis-decenoyl-CoA + O2 => 2-trans-4-cis-decadienoyl-CoA + H2O2  (mitochondria)
   Genes: V3C99_009513 or V3C99_009514
   Evidence: PMID 11356164, 7775433

207. Reduction (C10:2->C10:1), Mitochondrial
   2-trans-4-cis-decadienoyl-CoA + H+ + NADPH => NADP+ + trans-3-decenoyl-CoA  (mitochondria)
   Genes: V3C99_011015
   Evidence: PMID 7818482

208. Fatty Acid Beta Oxidation (C12:3->C10:2), Mitochondrial
   CoA + H2O + NAD+ + 2,6,9-Dodecatrienoyl Coenzyme A => acetyl-CoA + H+ + NADH + 4,7-Decadienoyl Coenzyme A  (mitochondria)
   Genes: V3C99_000507 and V3C99_004001 and V3C99_018939
   Evidence: PMID 20195903, 20490924, 17143551

209. Fatty Acid Beta Oxidation (C15Br->C13Br), Peroxisomal
   CoA + FAD + H2O + NAD+ + Pristanoyl Coenzyme A => 4,8,12-trimethyltridecanoyl-CoA + FADH2 + H+ + NADH + propanoyl-CoA  (peroxisome)
   Genes: V3C99_007326 and V3C99_011642 and V3C99_013974
   Evidence: PMID 11591435

210. Fatty Acid Beta Oxidation (C13Br->C11Br), Peroxisomal
   4,8,12-trimethyltridecanoyl-CoA + CoA + FAD + H2O + NAD+ => acetyl-CoA + FADH2 + H+ + NADH + 2,6,10-Trimethyl Undecanoyl Coenzyme A  (peroxisome)
   Genes: V3C99_007326 and V3C99_011642 and V3C99_013974
   Evidence: PMID 11591435

211. Fatty Acid Beta Oxidation (C11Br->C9Br), Peroxisomal
   CoA + FAD + H2O + NAD+ + 2,6,10-Trimethyl Undecanoyl Coenzyme A => FADH2 + H+ + NADH + propanoyl-CoA + 4,8-Dimethylnonanoyl Coenzyme A  (peroxisome)
   Genes: V3C99_007326 and V3C99_011642 and V3C99_013974
   Evidence: PMID 11591435

212. Fatty Acid Alpha Oxidation (2-Hydroxyphytanoyl Coenzyme A) (NADP), Peroxisomal
   2-hydroxyphytanoyl-CoA + H2O + NADP+ => formyl-CoA + 2 H+ + NADPH + pristanic acid  (peroxisome)
   Genes: V3C99_011030 and V3C99_016653
   Evidence: PMID 11356164, 8144536

213. Fatty Acid Alpha Oxidation (2-Hydroxyphytanoyl Coenzyme A) (NAD), Peroxisomal
   2-hydroxyphytanoyl-CoA + H2O + NAD+ => formyl-CoA + 2 H+ + NADH + pristanic acid  (peroxisome)
   Genes: V3C99_011030 and V3C99_016653
   Evidence: PMID 11591435

214. Fatty Acid Beta Oxidation (C16:3->C14:2), Mitochondrial
   CoA + H2O + NAD+ + 2,7,10-Hexadecatrienoyl Coenzyme A => acetyl-CoA + H+ + NADH + 5,8-Tetradecadienoyl Coenzyme A  (mitochondria)
   Genes: V3C99_002456 and V3C99_005832
   Evidence: PMID 20195903, 20490924, 17143551

215. Isomerization (C16:3), Peroxisomal
   3,7,10-Hexadecatrienoyl Coenzyme A => 2,7,10-Hexadecatrienoyl Coenzyme A  (peroxisome)
   Genes: V3C99_013502 or V3C99_013974
   Evidence: PMID 1495956, 2303409, 10419495, 3582650

216. Fatty Acid Beta Oxidation (C16:3->C14:2), Peroxisomal
   CoA + H2O + NAD+ + 2,7,10-Hexadecatrienoyl Coenzyme A => acetyl-CoA + H+ + NADH + 5,8-Tetradecadienoyl Coenzyme A  (peroxisome)
   Genes: V3C99_011642 and V3C99_013974
   Evidence: PMID 20558530

217. Fatty Acid Beta Oxidation (C14:2->C12:2), Peroxisomal
   CoA + FAD + H2O + NAD+ + 5,8-Tetradecadienoyl Coenzyme A => acetyl-CoA + FADH2 + H+ + NADH + 3,6-Dodecadienoyl Coenzyme A  (peroxisome)
   Genes: (V3C99_009513 or V3C99_009514) and V3C99_011642 and V3C99_013974
   Evidence: PMID 20558530

218. Isomerization (C12:2), Peroxisomal
   3,6-Dodecadienoyl Coenzyme A => 2,6-Dodecadienoyl Coenzyme A  (peroxisome)
   Genes: V3C99_013502 or V3C99_013974
   Evidence: PMID 1495956, 2303409, 10419495, 3582650

219. Fatty Acid Beta Oxidation (C12:2->C10:1), Peroxisomal
   CoA + H2O + NAD+ + 2,6-Dodecadienoyl Coenzyme A => 4-cis-decenoyl-CoA + acetyl-CoA + H+ + NADH  (peroxisome)
   Genes: V3C99_011642 and V3C99_013974
   Evidence: PMID 20558530

220. MAR02818
   4-cis-decenoyl-CoA + FAD => 2-trans-4-cis-decadienoyl-CoA + FADH2  (peroxisome)
   Genes: V3C99_007326 or V3C99_009513 or V3C99_009514
   Evidence: PMID 10407780, 11356167, 8973539, 18536048, 17458872

221. Fatty Acid Beta Oxidation (C16:4->C14:3), Mitochondrial
   CoA + H2O + NAD+ + 2,7,10,13-Hexadecatetraenoyl Coenzyme A => acetyl-CoA + H+ + NADH + 5,8,11-Tetradecatrienoyl Coenzyme A  (mitochondria)
   Genes: V3C99_002456 and V3C99_005832
   Evidence: PMID 20195903, 20490924, 17143551

222. Fatty Acid Beta Oxidation (C14:3->C12:3), Mitochondrial
   CoA + FAD + H2O + NAD+ + 5,8,11-Tetradecatrienoyl Coenzyme A => acetyl-CoA + FADH2 + H+ + NADH + 3,6,9-Dodecatrienoyl Coenzyme A  (mitochondria)
   Genes: V3C99_002456 and V3C99_005832 and V3C99_013637
   Evidence: PMID 20195903, 20490924, 17143551

223. Isomerization (C16:4), Peroxisomal
   3,7,10,13-Hexadecatetraenoyl Coenzyme A => 2,7,10,13-Hexadecatetraenoyl Coenzyme A  (peroxisome)
   Genes: V3C99_013502 or V3C99_013974
   Evidence: PMID 1495956, 2303409, 10419495, 3582650

224. Fatty Acid Beta Oxidation (C16:4->C14:3), Peroxisomal
   CoA + H2O + NAD+ + 2,7,10,13-Hexadecatetraenoyl Coenzyme A => acetyl-CoA + H+ + NADH + 5,8,11-Tetradecatrienoyl Coenzyme A  (peroxisome)
   Genes: V3C99_011642 and V3C99_013974
   Evidence: PMID 7876265, 20558530

225. Fatty Acid Beta Oxidation (C14:3->C12:3), Peroxisomal
   CoA + FAD + H2O + NAD+ + 5,8,11-Tetradecatrienoyl Coenzyme A => acetyl-CoA + FADH2 + H+ + NADH + 3,6,9-Dodecatrienoyl Coenzyme A  (peroxisome)
   Genes: (V3C99_009513 or V3C99_009514) and V3C99_011642 and V3C99_013974
   Evidence: PMID 20558530

226. Isomerization (C12:3), Peroxisomal
   3,6,9-Dodecatrienoyl Coenzyme A => 2,6,9-Dodecatrienoyl Coenzyme A  (peroxisome)
   Genes: V3C99_013502 or V3C99_013974
   Evidence: PMID 1495956, 2303409, 10419495, 3582650

227. Fatty Acid Beta Oxidation (C12:3->C10:2), Peroxisomal
   CoA + H2O + NAD+ + 2,6,9-Dodecatrienoyl Coenzyme A => acetyl-CoA + H+ + NADH + 4,7-Decadienoyl Coenzyme A  (peroxisome)
   Genes: V3C99_011642 and V3C99_013974
   Evidence: PMID 20558530, 20064629

228. Fatty Acid Beta Oxidation (C10:2->C10:3), Peroxisomal
   FAD + 4,7-Decadienoyl Coenzyme A => FADH2 + 2,4,7-Decatrienoyl Coenzyme A  (peroxisome)
   Genes: V3C99_009513 or V3C99_009514
   Evidence: PMID 18536048, 17458872

229. Fatty Acid Beta Oxidation (C16->C14), Mitochondrial
   CoA + FAD + H2O + NAD+ + palmitoyl-CoA => acetyl-CoA + FADH2 + H+ + myristoyl-CoA + NADH  (mitochondria)
   Genes: V3C99_002456 and V3C99_005832 and V3C99_013637
   Evidence: PMID 20195903, 20490924, 17143551

230. Trans-Tetradec-2-Enoyl Coenzyme A Reductase
   myristoyl-CoA + NADP+ <=> (2E)-tetradecenoyl-CoA + H+ + NADPH  (mitochondria)
   Genes: V3C99_011064 or V3C99_011065
   Evidence: PMID 12654921

231. Fatty Acid Beta Oxidation (C14->C12), Mitochondrial
   CoA + FAD + H2O + myristoyl-CoA + NAD+ => acetyl-CoA + FADH2 + H+ + lauroyl-CoA + NADH  (mitochondria)
   Genes: V3C99_002456 and V3C99_005832 and V3C99_013637
   Evidence: PMID 20195903, 20490924, 17143551

232. Trans-Dodec-2-Enoyl Coenzyme A Reductase
   lauroyl-CoA + NADP+ <=> (2E)-dodecenoyl-CoA + H+ + NADPH  (mitochondria)
   Genes: V3C99_011064 or V3C99_011065
   Evidence: PMID 12654921

233. Fatty Acid Beta Oxidation (C12->C10), Mitochondrial
   CoA + FAD + H2O + lauroyl-CoA + NAD+ => acetyl-CoA + decanoyl-CoA + FADH2 + H+ + NADH  (mitochondria)
   Genes: V3C99_000507 and V3C99_004001 and V3C99_018939
   Evidence: PMID 20195903, 20490924, 17143551

234. Trans-Dec-2-Enoyl Coenzyme A Reductase
   decanoyl-CoA + NADP+ <=> (2E)-decenoyl-CoA + H+ + NADPH  (mitochondria)
   Genes: V3C99_011064 or V3C99_011065
   Evidence: PMID 12654921

235. Fatty Acid Beta Oxidation (C10:1->C8), Mitochondrial
   (2E)-decenoyl-CoA + CoA + H2O + NAD+ => acetyl-CoA + H+ + NADH + octanoyl-CoA  (mitochondria)
   Genes: V3C99_000507 and V3C99_004001 and V3C99_018939
   Evidence: PMID 20195903, 20490924, 17143551

236. Trans-Oct-2-Enoyl Coenzyme A Reductase
   NADP+ + octanoyl-CoA <=> (2E)-octenoyl-CoA + H+ + NADPH  (mitochondria)
   Genes: V3C99_011064 or V3C99_011065
   Evidence: PMID 12654921

237. Fatty Acid Beta Oxidation (C8->C6), Mitochondrial
   CoA + FAD + H2O + NAD+ + octanoyl-CoA => acetyl-CoA + FADH2 + H+ + hexanoyl-CoA + NADH  (mitochondria)
   Genes: V3C99_000507 and V3C99_004001 and V3C99_018939
   Evidence: PMID 20195903, 20490924, 17143551

238. Fatty Acid Beta Oxidation (C10->Ohc10), Mitochondrial
   decanoyl-CoA + FAD + H2O => (S)-hydroxydecanoyl-CoA + FADH2  (mitochondria)
   Genes: V3C99_004001
   Evidence: PMID 1730577, 1912723, 7318031

239. Transport of (S)-3-Hydroxydecanoyl Coenzyme A from Mitochondria into the Cytosol
   (S)-hydroxydecanoyl-CoA [mitochondria] <=> (S)-hydroxydecanoyl-CoA [cytosol]
   Genes: V3C99_005162
   Evidence: PMID 20511713, 11859412, 16908521, 8001684

240. Fatty Acid Beta Oxidation (C10->C8), Mitochondrial
   CoA + decanoyl-CoA + FAD + H2O + NAD+ => acetyl-CoA + FADH2 + H+ + NADH + octanoyl-CoA  (mitochondria)
   Genes: V3C99_000507 and V3C99_004001 and V3C99_018939
   Evidence: PMID 20195903, 20490924, 17143551

241. Fatty Acid Beta Oxidation (C12->Ohc12), Mitochondrial
   FAD + H2O + lauroyl-CoA => (S)-3-hydroxydodecanoyl-CoA + FADH2  (mitochondria)
   Genes: V3C99_004001
   Evidence: PMID 1730577

242. Transport of (S)-3-Hydroxydodecanoyl Coenzyme A from Mitochondria into the Cytosol
   (S)-3-hydroxydodecanoyl-CoA [mitochondria] <=> (S)-3-hydroxydodecanoyl-CoA [cytosol]
   Genes: V3C99_005162
   Evidence: PMID 20511713, 11859412, 16908521, 8001684

243. Fatty Acid Beta Oxidation (C14->C14Oh), Mitochondrial
   FAD + H2O + myristoyl-CoA => (S)-3-hydroxytetradecanoyl-CoA + FADH2  (mitochondria)
   Genes: V3C99_005832 and V3C99_013637
   Evidence: PMID 11427448

244. Transport of (S)-3-Hydroxytetradecanoyl Coenzyme A from Mitochondria into the Cytosol
   (S)-3-hydroxytetradecanoyl-CoA [mitochondria] <=> (S)-3-hydroxytetradecanoyl-CoA [cytosol]
   Genes: V3C99_005162
   Evidence: PMID 20511713, 11859412, 16908521, 8001684

245. Fatty Acid Beta Oxidation (C16->C16Oh), Mitochondrial
   FAD + H2O + palmitoyl-CoA => FADH2 + 3-Hydroxyhexadecanoyl Coenzyme A  (mitochondria)
   Genes: V3C99_005832 and V3C99_013637
   Evidence: PMID 9510849, 10657369

246. Transport of 3-Hydroxyhexadecanoylcoa from Mitochondria into the Cytosol
   3-Hydroxyhexadecanoyl Coenzyme A [mitochondria] <=> 3-Hydroxyhexadecanoyl Coenzyme A [cytosol]
   Genes: V3C99_005162
   Evidence: PMID 20511713, 11859412, 16908521, 8001684

247. Fatty Acid Beta Oxidation (C17->C15), Mitochondrial
   CoA + FAD + H2O + heptadecanoyl-CoA + NAD+ => acetyl-CoA + FADH2 + H+ + NADH + pentadecanoyl-CoA  (mitochondria)
   Genes: V3C99_002456 and V3C99_005832 and V3C99_013637
   Evidence: PMID 18391478